Sinorhizobium fredii CCBAU45436 (sshameer/Sorghum): Cysteine and Methionine Metabolism
Organism: Ensifer fredii
15 reactions and 16 genes.

- L-Homoserine + Succinyl-CoA -> CoA + O-Succinyl-L-homoserine in the cytosol. homoserine O-succinyltransferase (EC 2.3.1.46), encoded by COBRAProtein287.
- O-Succinyl-L-homoserine + sulfide <-> H+ + L-Homocysteine + Succinate in the cytosol. O-Succinyl-L-homoserine succinate-lyase (adding cysteine) (EC 2.5.1.48), encoded by COBRAProtein75.
- H2O + S-Adenosyl-L-homocysteine <-> L-Homocysteine + Adenosine in the cytosol. adenosylhomocysteinase (EC 3.3.1.1), encoded by COBRAProtein329.
- L-Homocysteine + S-Adenosyl-L-methionine -> H+ + S-Adenosyl-L-homocysteine + L-Methionine in the cytosol. homocysteine S-methyltransferase (EC 2.1.1.13), encoded by COBRAProtein505 or COBRAProtein468.
- H2O + S-Adenosyl-L-homocysteine -> Adenine + S-Ribosyl-L-homocysteine in the cytosol. S-adenosylhomocysteine nucleosidase (EC 3.2.2.9), encoded by COBRAProtein362.
- ATP + H2O + L-Methionine -> pyrophosphate + orthophosphate + S-Adenosyl-L-methionine in the cytosol. methionine adenosyltransferase (EC 2.5.1.6), encoded by COBRAProtein504.
- S-Adenosyl-L-methionine + DNA -> H+ + S-Adenosyl-L-homocysteine + DNA 5-methylcytosine in the cytosol. DNA (cytosine-5-)-methyltransferase (EC 2.1.1.37), no gene assigned.
- ATP + L-Methionine + tRNA(Met) -> pyrophosphate + AMP + L-Methionyl-tRNA (Met) in the cytosol. Methionyl-tRNA synthetase (EC 6.1.1.10), encoded by COBRAProtein85.
- 10-Formyltetrahydrofolate + L-Methionyl-tRNA (Met) -> H+ + 5,6,7,8-Tetrahydrofolate + N-Formylmethionyl-tRNA in the cytosol. Methionyl-tRNA formyltransferase (EC 2.1.2.9), encoded by COBRAProtein477 and COBRAProtein23.
- L-Homocysteine + 5-Methyltetrahydrofolate -> 5,6,7,8-Tetrahydrofolate + L-Methionine in the cytosol. methionine synthase (EC 2.1.1.13), encoded by COBRAProtein125 and COBRAProtein123 and COBRAProtein266.
- H2O + O-Succinyl-L-homoserine <-> 2 H+ + Ammonia + 2-Oxobutanoate + Succinate in the cytosol. O-succinylhomoserine lyase (elimination), reversible (EC 2.5.1.48), encoded by COBRAProtein199.
- O-Succinyl-L-homoserine + L-Cysteine -> H+ + L-Cystathionine + Succinate in the cytosol. O-succinylhomoserine lyase (L-cysteine) (EC 2.5.1.48), encoded by COBRAProtein199.
- H2O + L-Cystathionine -> H+ + Ammonia + L-Homocysteine + Pyruvate in the cytosol. cystathionine b-lyase (EC 4.4.1.8), encoded by COBRAProtein46.
- L-Cysteine + O-Acetyl-L-homoserine <-> H+ + Acetate + L-Cystathionine in the cytosol. metb1 (rev) (EC 4.4.1.11), encoded by COBRAProtein199.
- L-Serine + sulfide -> H2O + L-Cysteine in the cytosol. L-Serine hydro-lyase (adding homocysteine) (EC 4.2.1.22), encoded by COBRAProtein386.

Genes: COBRAProtein329, COBRAProtein46, COBRAProtein504, COBRAProtein287, COBRAProtein505, COBRAProtein468, COBRAProtein386, COBRAProtein75, COBRAProtein125, COBRAProtein123, COBRAProtein266, COBRAProtein85, COBRAProtein362, COBRAProtein477, COBRAProtein23, COBRAProtein199